Fatty acid elongation - Medicago truncatula (barrel medic)
KEGG pathway mtr00062
Organism: Medicago truncatula (barrel medic) (Eukaryotes > Plants > Eudicots > Pea family)
Projected from a reference pathway through KEGG orthologs, so not all of it need apply to this organism.
Class: Metabolism > Lipid metabolism

[Reactions]
- trans-2,3-Dehydroacyl-CoA => Acyl-CoA. Acyl-CoA + NADP+ <=> trans-2,3-Dehydroacyl-CoA + NADPH + H+ (R07162, EC 1.3.1.38). Catalysed by mitochondrial enoyl-[acyl-carrier protein] reductase / trans-2-enoyl-CoA reductase: 11422155.
- trans-Hex-2-enoyl-CoA => Hexanoyl-CoA. trans-Hex-2-enoyl-CoA + NADPH + H+ <=> Hexanoyl-CoA + NADP+ (R06985, EC 1.3.1.38). Catalysed by mitochondrial enoyl-[acyl-carrier protein] reductase / trans-2-enoyl-CoA reductase: 11422155.
- trans-Oct-2-enoyl-CoA => Octanoyl-CoA. Octanoyl-CoA + NADP+ <=> trans-Oct-2-enoyl-CoA + NADPH + H+ (R03776, EC 1.3.1.38). Catalysed by mitochondrial enoyl-[acyl-carrier protein] reductase / trans-2-enoyl-CoA reductase: 11422155.
- trans-Dec-2-enoyl-CoA => Decanoyl-CoA. Decanoyl-CoA + NADP+ <=> trans-Dec-2-enoyl-CoA + NADPH + H+ (R04753, EC 1.3.1.38). Catalysed by mitochondrial enoyl-[acyl-carrier protein] reductase / trans-2-enoyl-CoA reductase: 11422155.
- 2-trans-Dodecenoyl-CoA => Lauroyl-CoA. Lauroyl-CoA + NADP+ <=> 2-trans-Dodecenoyl-CoA + NADPH + H+ (R03856, EC 1.3.1.38). Catalysed by mitochondrial enoyl-[acyl-carrier protein] reductase / trans-2-enoyl-CoA reductase: 11422155.
- trans-Tetradec-2-enoyl-CoA => Tetradecanoyl-CoA. Tetradecanoyl-CoA + NADP+ <=> trans-Tetradec-2-enoyl-CoA + NADPH + H+ (R03989, EC 1.3.1.38). Catalysed by mitochondrial enoyl-[acyl-carrier protein] reductase / trans-2-enoyl-CoA reductase: 11422155.
- trans-Hexadec-2-enoyl-CoA => Palmitoyl-CoA. Palmitoyl-CoA + NADP+ <=> trans-Hexadec-2-enoyl-CoA + NADPH + H+ (R01278, EC 1.3.1.38). Catalysed by mitochondrial enoyl-[acyl-carrier protein] reductase / trans-2-enoyl-CoA reductase: 11422155.
- Palmitoyl-CoA => Hexadecanoic acid. Palmitoyl-CoA + H2O <=> CoA + Hexadecanoic acid (R01274, EC 3.1.2.2, 3.1.2.22). Catalysed by acyl-coenzyme A thioesterase 1/2/4: 25498897, 25500882; palmitoyl-protein thioesterase: 11430135, 25497457.
- Malonyl-CoA + Very-long-chain acyl-CoA => Very-long-chain 3-oxoacyl-CoA. Very-long-chain acyl-CoA + Malonyl-CoA <=> Very-long-chain 3-oxoacyl-CoA + CO2 + CoA (R10825, EC 2.3.1.199). Catalysed by 3-ketoacyl-CoA synthase: 11408155, 11410175, 11410176, 11412931, 11412979, 11414074, 11418016, 11418292, 11418820, 11422156, 11422610, 11423942, 11431933, 11435384, 11441189, 11441612, 25482932, 25484467, 25485501, 25485741, 25486760, 25488110, 25492308, 25495869.
- Very-long-chain 3-oxoacyl-CoA => Very-long-chain (3R)-3-hydroxyacyl-CoA. Very-long-chain (3R)-3-hydroxyacyl-CoA + NADP+ <=> Very-long-chain 3-oxoacyl-CoA + NADPH + H+ (R10826, EC 1.1.1.330). Catalysed by 17beta-estradiol 17-dehydrogenase / very-long-chain 3-oxoacyl-CoA reductase: 112420434, 11415003, 11418091, 25501816.
- Very-long-chain (3R)-3-hydroxyacyl-CoA => Very-long-chain trans-2,3-dehydroacyl-CoA. Very-long-chain (3R)-3-hydroxyacyl-CoA <=> Very-long-chain trans-2,3-dehydroacyl-CoA + H2O (R10827, EC 4.2.1.134). Catalysed by very-long-chain (3R)-3-hydroxyacyl-CoA dehydratase: 11406472, 25502888.
- Very-long-chain trans-2,3-dehydroacyl-CoA => Long-chain acyl-CoA. Very-long-chain acyl-CoA + NADP+ <=> Very-long-chain trans-2,3-dehydroacyl-CoA + NADPH + H+ (R10828, EC 1.3.1.93). Catalysed by very-long-chain enoyl-CoA reductase: 11430621.
- Long-chain acyl-CoA => Long-chain fatty acid. Long-chain acyl-CoA + H2O <=> Long-chain fatty acid + CoA (R09450, EC 3.1.2.2). Catalysed by acyl-coenzyme A thioesterase 1/2/4: 25498897, 25500882.

[Modules complete in this genome]
- Fatty acid elongation in endoplasmic reticulum (M00415)
